L-proline biosynthesis in Hydrocarboniclastica marina

Class: Amino-acid biosynthesis. Proteins placed by automatic annotation (unreviewed entries).

Sub-pathway: L-glutamate 5-semialdehyde from L-glutamate
Step 1 of 2: glutamate 5-kinase (EC 2.7.2.11). Genes: proB (soil367_03605, A0A4P7XKY3)
  L-glutamate + ATP = L-glutamyl 5-phosphate + ADP [RHEA:14877]
Step 2 of 2: glutamate-5-semialdehyde dehydrogenase (EC 1.2.1.41). Genes: proA (soil367_04065, A0A4V1D8H1)
  L-glutamate 5-semialdehyde + phosphate + NADP(+) = L-glutamyl 5-phosphate + NADPH + H(+) [RHEA:19541]

Sub-pathway: L-proline from L-glutamate 5-semialdehyde
Step 1 of 1: pyrroline-5-carboxylate reductase (EC 1.5.1.2). Genes: proC (soil367_01830, A0A4P7XEH8)
  L-proline + NADP(+) = (S)-1-pyrroline-5-carboxylate + NADPH + 2 H(+) [RHEA:14109]
  L-proline + NAD(+) = (S)-1-pyrroline-5-carboxylate + NADH + 2 H(+) [RHEA:14105]
